Vitamins

Organism: Caenorhabditis elegans
Source: Reactome R-CEL-211916; GO: vitamin metabolic process (GO:0006766)

Inferred computationally, by protein orthology, from the curated human pathway; names of forms and residue numbers follow that pathway's proteins.

References, PMID: 15102545, 16584116

Part of: Cytochrome P450 - arranged by substrate type

Steps (the source gives no order):

(1) CYP2R1 25-hydroxylates VD3 to 25(OH)D
Reaction: H+ [cytosol] + NADPH [cytosol] + VD3 [endoplasmic reticulum membrane] + O2 [cytosol] -> NADP+ [cytosol] + H2O [cytosol] + CDL [endoplasmic reticulum membrane]
Enzyme or catalyst: Homologues of CYP2R1 [endoplasmic reticulum membrane], vitamin D 25-hydroxylase activity
Where:
  VD3 = calciol
  CDL = calcidiol
  Homologues of CYP2R1 = any of CYP2R1 (cyp-33C6), CYP2R1 (cyp-35C1), CYP2R1 (cyp-33D3), CYP2R1 (cyp-34A9), CYP2R1 (cyp-35A1), CYP2R1 (cyp-35A2), CYP2R1 (cyp-33C8), CYP2R1 (cyp-35A4), CYP2R1 (cyp-33C4), CYP2R1 (cyp-33C9), CYP2R1 (cyp-33C3), CYP2R1 (cyp-33C5), CYP2R1 (cyp-33C7), CYP2R1 (cyp-35A5), CYP2R1 (cyp-35B1), CYP2R1 (cyp-35B2), CYP2R1 (cyp-35B3), CYP2R1 (cyp-34A5), CYP2R1 (cyp-34A6), CYP2R1 (cyp-34A7), CYP2R1 (cyp-34A8), CYP2R1 (cyp-33C1), CYP2R1 (cyp-33C2), CYP2R1 (cyp-35D1), CYP2R1 (cyp-33D1), CYP2R1 (cyp-34A10), CYP2R1 (dach-1), CYP2R1 (cyp-34A2), CYP2R1 (cyp-34A1), CYP2R1 (cyp-36A1), CYP2R1 (cyp-23A1), CYP2R1 (cyp-33A1), CYP2R1 (cyp-33B1), CYP2R1 (cyp-33E1), CYP2R1 (cyp-33E2), CYP2R1 (cyp-33C11), cyp-33c12(1-501), CYP2R1 (cyp-35A3)
References, PMID: 15465040, 12867411

(2) CYP24A1 24-hydroxylates CTL
Reaction: CTL + NADPH + O2 + H+ -> H2O + CTLA + NADP+
Compartment: mitochondrial matrix
Enzyme or catalyst: Homologues of CYP24A1 [mitochondrial inner membrane], 1-alpha,25-dihydroxyvitamin D3 24-hydroxylase activity
Where:
  CTL = calcitriol
  CTLA = (24S)-1alpha,24,25-trihydroxyvitamin D3
  Homologues of CYP24A1 = any of CYP24A1 (cyp-29A2), CYP24A1 (cyp-31A2), CYP24A1 (cyp-37B1), CYP24A1 (cyp-29A4), CYP24A1 (cyp-44A1), CYP24A1 (cyp-32A1), CYP24A1 (cyp-32B1), CYP24A1 (cyp-29A3), CYP24A1 (cyp-31A3), CYP24A1 (cyp-42A1), CYP24A1 (cyp-37A1)
References, PMID: 17646648, 11012668, 8679605

Members (49): cyp-23A1, cyp-29A2, cyp-29A3, cyp-29A4, cyp-31A2, cyp-31A3, cyp-32A1, cyp-32B1, cyp-33A1, cyp-33B1, cyp-33C1, cyp-33C11, cyp-33C12, cyp-33C2, cyp-33C3, cyp-33C4, cyp-33C5, cyp-33C6, cyp-33C7, cyp-33C8, cyp-33C9, cyp-33D1, cyp-33D3, cyp-33E1, cyp-33E2, cyp-34A1, cyp-34A10, cyp-34A2, cyp-34A5, cyp-34A6, cyp-34A7, cyp-34A8, cyp-34A9, cyp-35A1, cyp-35A2, cyp-35A3, cyp-35A4, cyp-35A5, cyp-35B1, cyp-35B2, cyp-35B3, cyp-35C1, cyp-35D1, cyp-36A1, cyp-37A1, cyp-37B1, cyp-42A1, cyp-44A1, dach-1